Cdhr4
Organism: Mus musculus (translated from human by orthology)
Evidence: text mining, prediction, high-throughput screens or automatic expansion of pathway diagrams; not curated as such by hand
Identifier: H3BJZ2

Text-mined or predicted regulation:
Transcription factors without a cited paper, each regulates transcription of Cdhr4: Ets1, Fos, Hnf4a [PAZAR, DoRothEA confidence D]